Organism: Nocardioides antri. Proteins placed by automatic annotation (unreviewed entries).

Sub-pathway: menaquinol from 1,4-dihydroxy-2-naphthoate
Step 1 of 2: 1,4-dihydroxy-2-naphthoate polyprenyltransferase (EC 2.5.1.74). Genes: menA (F0U47_05310, A0A5B1M8P5)
  an all-trans-polyprenyl diphosphate + 1,4-dihydroxy-2-naphthoate + H(+) = a 2-demethylmenaquinol + CO2 + diphosphate [RHEA:26478]
Step 2 of 2: demethylmenaquinone methyltransferase (EC 2.1.1.163). Genes: menG (F0U47_05380, A0A5B1M6D3)
  a 2-demethylmenaquinol + S-adenosyl-L-methionine = a menaquinol + S-adenosyl-L-homocysteine + H(+) [RHEA:42640]

Not placed at a step:
Member: o-succinylbenzoate synthase (EC 4.2.1.113). Genes: menC (F0U47_05330, A0A5B1M5X6)
  (1R,6R)-6-hydroxy-2-succinyl-cyclohexa-2,4-diene-1-carboxylate = 2-succinylbenzoate + H2O [RHEA:10196]
Member: 2-succinyl-5-enolpyruvyl-6-hydroxy-3-cyclohexene-1-carboxylic-acid synthase (EC 2.2.1.9). Genes: menD (F0U47_05335, A0A5B1M996)
  isochorismate + 2-oxoglutarate + H(+) = 5-enolpyruvoyl-6-hydroxy-2-succinyl-cyclohex-3-ene-1-carboxylate + CO2 [RHEA:25593]
Member: 1,4-dihydroxy-2-naphthoyl-CoA synthase (EC 4.1.3.36). Genes: menB (F0U47_10000, A0A5B1M4B8)
  2-succinylbenzoyl-CoA + H(+) = 1,4-dihydroxy-2-naphthoyl-CoA + H2O [RHEA:26562]

Pathway: menaquinone biosynthesis (quinol/quinone metabolism) in Nocardioides antri.
